A KEGG organism pathway
Organism: Rickettsia philipii (Prokaryotes > Bacteria > Alphaproteobacteria > Rickettsia)
Genes are placed on KEGG's reference pathway by orthology. The organism may not use every step.

Reactions:
  Dhurrin => (S)-4-Hydroxymandelonitrile. Dhurrin + H2O <=> (S)-4-Hydroxymandelonitrile + beta-D-Glucose (R10035, EC 3.2.1.21). Catalysed by beta-glucosidase: RSA_06065.
  Glycine <=> L-Serine. 5,10-Methylenetetrahydrofolate + Glycine + H2O <=> Tetrahydrofolate + L-Serine (R00945, EC 2.1.2.1). Catalysed by glycine hydroxymethyltransferase: glyA (RSA_06345).
  Prunasin => Mandelonitrile. Prunasin + H2O <=> Mandelonitrile + D-Glucose (R02558, EC 3.2.1.21). Catalysed by beta-glucosidase: RSA_06065.
  Amygdalin => Prunasin. Prunasin + D-Glucose <=> Amygdalin + H2O (R02985, EC 3.2.1.21). Catalysed by beta-glucosidase: RSA_06065.
  Lotaustralin => (2R)-2-Hydroxy-2-methylbutanenitrile. Lotaustralin + H2O <=> (2R)-2-Hydroxy-2-methylbutanenitrile + beta-D-Glucose (R10039, EC 3.2.1.21). Catalysed by beta-glucosidase: RSA_06065.
  Linamarin => Acetone cyanohydrin. Linamarin + H2O <=> Acetone cyanohydrin + beta-D-Glucose (R10040, EC 3.2.1.21). Catalysed by beta-glucosidase: RSA_06065.

This pathway is Cyanoamino acid metabolism - Rickettsia philipii.
KEGG pathway rph00460
Class: Metabolism > Metabolism of other amino acids
